Target: SOX13
Organism: Homo sapiens
Evidence: text mining, prediction, high-throughput screens or automatic expansion of pathway diagrams; not curated as such by hand
Identifier: Q9UN79
Protein name: Transcription factor SOX-13

Text-mined or predicted regulation:
- Transcription factors without a cited paper, each regulates transcription of SOX13: ASCL1, ATF2, ELF3, ETS1, HNF4G, KLF4, KLF5, KLF6, KLF9, MBD3, NANOG, PGR, POU5F1, SMAD3, SNAPC4, SOX2, SP4, SREBF2, TFAP2A, TFAP4, ZHX1 [ReMap, DoRothEA confidence D]; CEBPA, CTCF, E2F4, EGR1, ESR1, FOS, FOXA1, FOXP1, GATA3, MITF, SPI1, STAT1 [PAZAR, DoRothEA confidence D]; GATA2, TAL1 [ARACNe-GTEx, PAZAR, DoRothEA confidence D]; HNF4A, PRDM14, TFAP2C [PAZAR, ReMap, DoRothEA confidence B]; PROX1 [JASPAR, ReMap, DoRothEA confidence C]